Organism: Strongyloides venezuelensis. Proteins placed by automatic annotation (unreviewed entries).

Member: molybdopterin synthase (EC 2.8.1.12). Genes: A0A0K0F643
  2 [molybdopterin-synthase sulfur-carrier protein]-C-terminal-Gly-aminoethanethioate + cyclic pyranopterin phosphate + H2O = molybdopterin + 2 [molybdopterin-synthase sulfur-carrier protein]-C-terminal Gly-Gly + 2 H(+) [RHEA:26333]
Member: molybdopterin molybdotransferase (EC 2.10.1.1); molybdopterin adenylyltransferase (EC 2.7.7.75). Genes: A0A0K0FVC6
  adenylyl-molybdopterin + molybdate = Mo-molybdopterin + AMP + H(+) [RHEA:35047]
  molybdopterin + ATP + H(+) = adenylyl-molybdopterin + diphosphate [RHEA:31331]
Member: cyclic pyranopterin monophosphate synthase (EC 4.6.1.17); GTP 3',8-cyclase (EC 4.1.99.22). Genes: A0A0K0FK87
  (8S)-3',8-cyclo-7,8-dihydroguanosine 5'-triphosphate = cyclic pyranopterin phosphate + diphosphate [RHEA:49580]
  GTP + AH2 + S-adenosyl-L-methionine = (8S)-3',8-cyclo-7,8-dihydroguanosine 5'-triphosphate + 5'-deoxyadenosine + L-methionine + A + H(+) [RHEA:49576]

Pathway: molybdopterin biosynthesis (cofactor biosynthesis) in Strongyloides venezuelensis.
